L-valine biosynthesis in Pontimonas salivibrio

Class: Amino-acid biosynthesis. Proteins placed by automatic annotation (unreviewed entries).

Sub-pathway: L-valine from pyruvate
Step 1 of 4: acetolactate synthase (EC 2.2.1.6). Genes: C3B54_111574 (A0A2L2BS85), C3B54_111573 (A0A2L2BS91)
  2 pyruvate + H(+) = (2S)-2-acetolactate + CO2 [RHEA:25249]
Step 2 of 4: ketol-acid reductoisomerase (NADP(+)) (EC 1.1.1.86); ketol-acid reductoisomerase [NAD(P)(+)] (EC 1.1.1.383). Genes: ilvC (C3B54_111572, A0A2L2BS77)
  (2R)-2,3-dihydroxy-3-methylbutanoate + NADP(+) = (2S)-2-acetolactate + NADPH + H(+) [RHEA:22068]
  (2R,3R)-2,3-dihydroxy-3-methylpentanoate + NADP(+) = (S)-2-ethyl-2-hydroxy-3-oxobutanoate + NADPH + H(+) [RHEA:13493]
Step 3 of 4: dihydroxy-acid dehydratase (EC 4.2.1.9). Genes: ilvD (C3B54_111575, A0A2L2BSC2)
  (2R,3R)-2,3-dihydroxy-3-methylpentanoate = (S)-3-methyl-2-oxopentanoate + H2O [RHEA:27694]
  (2R)-2,3-dihydroxy-3-methylbutanoate = 3-methyl-2-oxobutanoate + H2O [RHEA:24809]
Step 4 of 4: branched-chain-amino-acid transaminase (EC 2.6.1.42). Genes: C3B54_111567 (A0A2L2BS45)
  L-leucine + 2-oxoglutarate = 4-methyl-2-oxopentanoate + L-glutamate [RHEA:18321]
  L-valine + 2-oxoglutarate = 3-methyl-2-oxobutanoate + L-glutamate [RHEA:24813]
  L-isoleucine + 2-oxoglutarate = (S)-3-methyl-2-oxopentanoate + L-glutamate [RHEA:24801]
